# Carbohydrate metabolism > sucrose metabolism > degradation > invertase activities > acid beta-fructofuranosidase (CWIN)

Organism: Oryza sativa ssp. japonica
Source: MapMan bin assignment (PLAZA 5.0)

Genes assigned to this bin (6):
- LOC4324001 (beta-fructofuranosidase, insoluble isoenzyme 4-like)
- LOC4329561 (beta-fructofuranosidase, insoluble isoenzyme 1-like)
- LOC4335789 (beta-fructofuranosidase, insoluble isoenzyme 3-like)
- LOC4335790 (beta-fructofuranosidase, insoluble isoenzyme 2-like)
- LOC4337312 (beta-fructofuranosidase, insoluble isoenzyme 6-like)
- LOC4346527 (beta-fructofuranosidase, insoluble isoenzyme 7-like)

Identifier: 3.1.4.1.1
Parent bin: Carbohydrate metabolism > sucrose metabolism > degradation > invertase activities
